# Protein biosynthesis > ribosome biogenesis > small ribosomal subunit (SSU) > SSU proteome > component RPS29

Organism: Oryza sativa ssp. indica
Source: MapMan bin assignment (PLAZA 5.0)

Genes assigned to this bin (2):
- OsR498G1221691900.01
- OsR498G1120587100.01

Identifier: 17.1.3.1.31
Parent bin: Protein biosynthesis > ribosome biogenesis > small ribosomal subunit (SSU) > SSU proteome
